A KEGG organism pathway
Organism: Desulfuromonas soudanensis (Prokaryotes > Bacteria > Thermodesulfobacteriota > Desulfuromonas)
Derived from the reference map by orthology, which does not show that the pathway is active here.

Genes:
  htpG (DSOUD_2528): molecular chaperone, HSP90 family [K04079]
  DSOUD_2802: tRNA-Met [K14230]
  DSOUD_2803: tRNA-Met [K14230]
  DSOUD_3184: tRNA-Met [K14230]
  DSOUD_3225: tRNA-Met [K14230]
  dnaK (DSOUD_0183): chaperone protein DnaK [K04043]
  groEL (DSOUD_3377): molecular chaperone GroEL [K04077; EC 5.6.1.7]

Name of this pathway: Integrated stress response (ISR) signaling pathway - Desulfuromonas soudanensis
KEGG pathway des04156
Class: Cellular Processes > Cell growth and death
